A KEGG organism pathway
Organism: Fusobacterium canifelinum (Prokaryotes > Bacteria > Fusobacteriota > Fusobacterium)
Projected from a reference pathway through KEGG orthologs, so not all of it need apply to this organism.

Genes
* secY (I6I83_02670): preprotein translocase subunit SecY [K03076]
* secE (I6I83_00555): preprotein translocase subunit SecE [K03073]
* secG (I6I83_09050): preprotein translocase subunit SecG [K03075]
* secD (I6I83_08175): protein translocase subunit SecD [K03072]
* secF (I6I83_08170): protein translocase subunit SecF [K03074]
* yajC (I6I83_04865): preprotein translocase subunit YajC [K03210]
* I6I83_01060: membrane protein insertase YidC [K03217]
* secA (I6I83_02255): preprotein translocase subunit SecA [K03070; EC 7.4.2.8]
* ffh (I6I83_10000): signal recognition particle protein [K03106; EC 3.6.5.4]
* ffs (I6I83_03620): signal recognition particle sRNA small type [K01983]
* ftsY (I6I83_06185): signal recognition particle-docking protein FtsY [K03110]
* lepB (I6I83_04760): signal peptidase I [K03100; EC 3.4.21.89]
* lspA (I6I83_01475): signal peptidase II [K03101; EC 3.4.23.36]

The pathway described above: Protein export - Fusobacterium canifelinum
KEGG pathway fci03060
Class: Genetic Information Processing > Folding, sorting and degradation
